Histidine biosynthesis in Gloeocapsopsis dulcis AAB1

Genome GCA_032163395.1 (Cyanobacteriota); 9 of 11 orthologous groups present.

- PrsA, Phosphoribosylpyrophosphate synthetase (COG0462; EC 2.7.6.1): P0S91_25315 (WNN89511.1, 338 aa)
  D-ribose 5-phosphate + ATP = 5-phospho-alpha-D-ribose 1-diphosphate + AMP + H(+)
- HisG, ATP phosphoribosyltransferase (COG0040; EC 2.4.2.17): P0S91_19345 (WNN88420.1, 214 aa)
  1-(5-phospho-beta-D-ribosyl)-ATP + diphosphate = 5-phospho-alpha-D-ribose 1-diphosphate + ATP
- HisI2, Phosphoribosyl-ATP pyrophosphohydrolase (COG0140; EC 3.6.1.31): P0S91_15835 (WNN87778.1, 215 aa)
  1-(5-phospho-beta-D-ribosyl)-ATP + H2O = 1-(5-phospho-beta-D-ribosyl)-5'-AMP + diphosphate + H(+)
- HisI1, Phosphoribosyl-AMP cyclohydrolase (COG0139; EC 3.5.4.19): P0S91_15835 (WNN87778.1, 215 aa), P0S91_26010 (WNN92354.1, 114 aa)
  1-(5-phospho-beta-D-ribosyl)-5'-AMP + H2O = 1-(5-phospho-beta-D-ribosyl)-5-[(5-phospho-beta-D-ribosylamino)methylideneamino]imidazole-4-carboxamide
- HisA, Phosphoribosylformimino-5-aminoimidazole carboxamide ribonucleotide (ProFAR) isomerase (COG0106; EC 5.3.1.16): P0S91_02640 (WNN90016.1, 265 aa)
  1-(5-phospho-beta-D-ribosyl)-5-[(5-phospho-beta-D-ribosylamino)methylideneamino]imidazole-4-carboxamide = 5-[(5-phospho-1-deoxy-D-ribulos-1-ylimino)methylamino]-1-(5-phospho-beta-D-ribosyl)imidazole-4-carboxamide
- HisF, Imidazole glycerol-phosphate, synthase subunit (COG0107; EC 4.3.2.10): P0S91_06280 (WNN90686.1, 257 aa)
  5-[(5-phospho-1-deoxy-D-ribulos-1-ylimino)methylamino]-1-(5-phospho-beta-D-ribosyl)imidazole-4-carboxamide + L-glutamine = D-erythro-1-(imidazol-4-yl)glycerol 3-phosphate + 5-amino-1-(5-phospho-beta-D-ribosyl)imidazole-4-carboxamide + L-glutamate + H(+)
- HisH, Imidazole glycerol-phosphate synthase, glutamine amidotransferase subunit (COG0118; EC 4.3.2.10): P0S91_15270 (WNN87674.1, 211 aa)
  5-[(5-phospho-1-deoxy-D-ribulos-1-ylimino)methylamino]-1-(5-phospho-beta-D-ribosyl)imidazole-4-carboxamide + L-glutamine = D-erythro-1-(imidazol-4-yl)glycerol 3-phosphate + 5-amino-1-(5-phospho-beta-D-ribosyl)imidazole-4-carboxamide + L-glutamate + H(+)
- HisB2, Imidazole glycerol-phosphate dehydratase (COG0131; EC 4.2.1.19): P0S91_13055 (WNN87268.1, 216 aa)
  D-erythro-1-(imidazol-4-yl)glycerol 3-phosphate = 3-(imidazol-4-yl)-2-oxopropyl phosphate + H2O
- HisD, Histidinol dehydrogenase (COG0141; EC 1.1.1.23): P0S91_07630 (WNN90935.1, 446 aa)
  L-histidinol + 2 NAD(+) + H2O = L-histidine + 2 NADH + 3 H(+)
Not found in this genome: HisB1/GmhB (COG0241), HIS2 (COG1387)
